One subsystem of AGORA2 Collinsella aerofaciens ERR2230145, a genome-scale metabolic model of Collinsella aerofaciens ERR2230145, version 2.01: 5 reactions.

1. anthranilate synthase, EC 4.1.3.27
   chorismate + L-glutamine -> anthranilate + L-glutamate + H+ + Pyruvate  (cytosol)
   MetaNetX MNXR32743

2. anthranilate phosphoribosyltransferase, EC 2.4.2.18
   anthranilate + 5-Phospho-alpha-D-ribose 1-diphosphate -> Diphosphate + N-(5-Phospho-D-ribosyl)anthranilate  (cytosol)
   MetaNetX MNXR68365

3. phosphoribosylanthranilate isomerase, EC 5.3.1.24
   N-(5-Phospho-D-ribosyl)anthranilate <-> 1-(2-Carboxyphenylamino)-1-deoxy-D-ribulose 5-phosphate  (cytosol)
   MetaNetX MNXR4422

4. indole-3-glycerol-phosphate synthase, EC 4.1.1.48
   1-(2-Carboxyphenylamino)-1-deoxy-D-ribulose 5-phosphate + H+ -> C-(3-Indolyl)-glycerol 3-phosphate + CO2 + H2O  (cytosol)
   MetaNetX MNXR3091

5. tryptophan synthase (indoleglycerol phosphate), EC 4.2.1.20
   C-(3-Indolyl)-glycerol 3-phosphate + L-serine -> Glyceraldehyde 3-phosphate + H2O + L-tryptophan  (cytosol)
   MetaNetX MNXR7565

Subsystem: Tryptophan metabolism